RNA biosynthesis > DNA-dependent RNA polymerase complexes > RNA polymerase V complex > subunit NRPE7
Beta vulgaris subsp. vulgaris, MapMan bin assignment (MapMan store resource 534)

Identifier: 15.1.5.6
Parent bin: RNA biosynthesis > DNA-dependent RNA polymerase complexes > RNA polymerase V complex

Genes assigned to this bin (1):
- bv9_209220_wwjt
